Organism: Parenemella sanctibonifatiensis. Proteins placed by automatic annotation (unreviewed entries).

Sub-pathway: (S)-malate from fumarate
Step 1 of 1: fumarate hydratase (EC 4.2.1.2). Genes: aspA (CGZ91_01800, A0A255EL62)
  (S)-malate = fumarate + H2O [RHEA:12460]

Sub-pathway: isocitrate from oxaloacetate
Step 1 of 2: citrate synthase (unknown stereospecificity) (EC 2.3.3.16); citrate (Si)-synthase (EC 2.3.3.1). Genes: CGZ91_10865 (A0A255EIY7)
  oxaloacetate + acetyl-CoA + H2O = citrate + CoA + H(+) [RHEA:16845]
Step 2 of 2: aconitate hydratase (EC 4.2.1.3). Genes: acnA (CGZ91_06675, A0A255EHY3)
  citrate = D-threo-isocitrate [RHEA:10336]

Sub-pathway: succinyl-CoA from 2-oxoglutarate (dehydrogenase route)
Step 1 of 1: dihydrolipoyllysine-residue succinyltransferase (EC 2.3.1.61); oxoglutarate dehydrogenase (succinyl-transferring) (EC 1.2.4.2). Genes: CGZ91_05515 (A0A255EIT9)
  N(6)-[(R)-dihydrolipoyl]-L-lysyl-[protein] + succinyl-CoA = N(6)-[(R)-S(8)-succinyldihydrolipoyl]-L-lysyl-[protein] + CoA [RHEA:15213]
  N(6)-[(R)-lipoyl]-L-lysyl-[protein] + 2-oxoglutarate + H(+) = N(6)-[(R)-S(8)-succinyldihydrolipoyl]-L-lysyl-[protein] + CO2 [RHEA:12188]

Sub-pathway: succinate from succinyl-CoA (ligase route)
Step 1 of 1: succinate--CoA ligase (ADP-forming) (EC 6.2.1.5); succinate--CoA ligase (GDP-forming) (EC 6.2.1.4). Genes: sucD (CGZ91_01585, A0A255EL18), sucC (CGZ91_01590, A0A255ELZ5)
  succinate + ATP + CoA = succinyl-CoA + ADP + phosphate [RHEA:17661]
  GTP + succinate + CoA = succinyl-CoA + GDP + phosphate [RHEA:22120]

Pathway: tricarboxylic acid cycle (carbohydrate metabolism) in Parenemella sanctibonifatiensis.
